MapMan bin: Secondary metabolism > terpenoids > mevalonate pathway > isopentenyl diphosphate isomerase
Species: Manihot esculenta
Database: MapMan bin assignment (MapMan store resource 540)
Identifier: 9.1.1.7
Parent bin: Secondary metabolism > terpenoids > mevalonate pathway

Genes assigned to this bin (2):
- LOC110628590 (isopentenyl-diphosphate Delta-isomerase I)
- LOC110630268 (isopentenyl-diphosphate Delta-isomerase I)
